MapMan bin: Protein homeostasis > proteolysis > metallopeptidase activities > carboxypeptidase activities
Species: Trochodendron aralioides
Database: MapMan bin assignment (PLAZA 5.0)
Identifier: 19.4.5.7
Parent bin: Protein homeostasis > proteolysis > metallopeptidase activities
Child terms with annotated genes: Protein homeostasis > proteolysis > metallopeptidase activities > carboxypeptidase activities > M14-class carboxypeptidase (1); Protein homeostasis > proteolysis > metallopeptidase activities > carboxypeptidase activities > M14-class carboxypeptidase (SOL) (1); Protein homeostasis > proteolysis > metallopeptidase activities > carboxypeptidase activities > M28-class carboxypeptidase (4)

Protein homeostasis > proteolysis > metallopeptidase activities > carboxypeptidase activities > M14-class carboxypeptidase (1):
TAR625G0173

Protein homeostasis > proteolysis > metallopeptidase activities > carboxypeptidase activities > M14-class carboxypeptidase (SOL) (1):
TAR381G0629

Protein homeostasis > proteolysis > metallopeptidase activities > carboxypeptidase activities > M28-class carboxypeptidase (4):
TAR622G0378, TAR624G0944, TAR633G0184, TAR633G1832
